# Cell cycle organisation > mitosis and meiosis > metaphase to anaphase transition > Anaphase-Promoting Complex/Cyclosome (APC/C)-dependent ubiquitination

Organism: Physcomitrium patens
Source: MapMan bin assignment (PLAZA 5.0)

Cell cycle organisation > mitosis and meiosis > metaphase to anaphase transition > Anaphase-Promoting Complex/Cyclosome (APC/C)-dependent ubiquitination > APC/C E3 ubiquitin protein ligase complex (11):
LOC112272877, LOC112275764, LOC112280694, LOC112284213, LOC112285119, LOC112288284, LOC112288495, LOC112288650, LOC112288951, LOC112293149, Pp3c11_26540

Cell cycle organisation > mitosis and meiosis > metaphase to anaphase transition > Anaphase-Promoting Complex/Cyclosome (APC/C)-dependent ubiquitination > E2 ubiquitin-conjugating protein (1):
- LOC112283094 (uncharacterized LOC112283094)

Cell cycle organisation > mitosis and meiosis > metaphase to anaphase transition > Anaphase-Promoting Complex/Cyclosome (APC/C)-dependent ubiquitination > activator protein (FZR) (4):
LOC112281371 LOC112289192 LOC112279549 LOC112287346

Cell cycle organisation > mitosis and meiosis > metaphase to anaphase transition > Anaphase-Promoting Complex/Cyclosome (APC/C)-dependent ubiquitination > activator protein (CDC20) (6):
LOC112277030 LOC112277568 LOC112285511 Pp3c1_28980 Pp3c21_3130 Pp3c21_3140

Cell cycle organisation > mitosis and meiosis > metaphase to anaphase transition > Anaphase-Promoting Complex/Cyclosome (APC/C)-dependent ubiquitination > regulatory protein (OSD1/UVI4) (4):
LOC112284829, LOC112285185, LOC112288203, LOC112288310

Identifier: 13.3.3.1
Parent bin: Cell cycle organisation > mitosis and meiosis > metaphase to anaphase transition
Child terms with annotated genes: Cell cycle organisation > mitosis and meiosis > metaphase to anaphase transition > Anaphase-Promoting Complex/Cyclosome (APC/C)-dependent ubiquitination > APC/C E3 ubiquitin protein ligase complex (11); Cell cycle organisation > mitosis and meiosis > metaphase to anaphase transition > Anaphase-Promoting Complex/Cyclosome (APC/C)-dependent ubiquitination > E2 ubiquitin-conjugating protein (1); Cell cycle organisation > mitosis and meiosis > metaphase to anaphase transition > Anaphase-Promoting Complex/Cyclosome (APC/C)-dependent ubiquitination > activator protein (FZR) (4); Cell cycle organisation > mitosis and meiosis > metaphase to anaphase transition > Anaphase-Promoting Complex/Cyclosome (APC/C)-dependent ubiquitination > activator protein (CDC20) (6); Cell cycle organisation > mitosis and meiosis > metaphase to anaphase transition > Anaphase-Promoting Complex/Cyclosome (APC/C)-dependent ubiquitination > regulatory protein (OSD1/UVI4) (4)
